Glutathione metabolism - Levilactobacillus suantsaii
KEGG pathway lsua00480
Organism: Levilactobacillus suantsaii (Prokaryotes > Bacteria > Bacilli > Levilactobacillus)
Derived from the reference map by orthology, which does not show that the pathway is active here.
Only part of this genome's gene assignments is listed here.
Class: Metabolism > Metabolism of other amino acids

Reactions
L-Glutamate => gamma-L-Glutamyl-L-cysteine. ATP + L-Glutamate + L-Cysteine <=> ADP + Orthophosphate + gamma-L-Glutamyl-L-cysteine (R00894, EC 6.3.2.2). Catalysed by glutamate---cysteine ligase: H3M12_07195.
NADPH + Glutathione disulfide => NADP+ + Glutathione. 2 Glutathione + NADP+ <=> Glutathione disulfide + NADPH + H+ (R00115, EC 1.8.1.7). Catalysed by glutathione reductase (NADPH): H3M12_03360, H3M12_03845, H3M12_05335.
Glutathione => Glutathione disulfide. Hydrogen peroxide + 2 Glutathione <=> Glutathione disulfide + 2 H2O (R00274, EC 1.11.1.9). Catalysed by glutathione peroxidase: H3M12_01010.
Cys-Gly => Glycine + L-Cysteine. Cys-Gly + H2O <=> L-Cysteine + Glycine (R00899, EC 3.4.11.2). Catalysed by aminopeptidase N: H3M12_11685.
R-S-Cysteinylglycine => S-Substituted L-cysteine + Glycine. R-S-Cysteinylglycine + H2O <=> S-Substituted L-cysteine + Glycine (R04951, EC 3.4.11.2). Catalysed by aminopeptidase N: H3M12_11685.
NADP+ => NADPH. 6-Phospho-D-gluconate + NADP+ <=> D-Ribulose 5-phosphate + CO2 + NADPH + H+ (R01528, EC 1.1.1.44). Catalysed by 6-phosphogluconate dehydrogenase: gndA (H3M12_02410), gnd (H3M12_08480).
NADP+ => NADPH. beta-D-Glucose 6-phosphate + NADP+ <=> D-Glucono-1,5-lactone 6-phosphate + NADPH + H+ (R02736, EC 1.1.1.363, 1.1.1.49). Catalysed by glucose-6-phosphate 1-dehydrogenase: H3M12_02390.
